MapMan bin: Protein biosynthesis > ribosome biogenesis > ribosome assembly > ribosomal protein arginine N-methyltransferase (PRMT3)
Species: Micromonas commoda
Database: MapMan bin assignment (PLAZA 5.0)
Identifier: 17.1.4.1
Parent bin: Protein biosynthesis > ribosome biogenesis > ribosome assembly

Genes assigned to this bin (1):
- MCO05G494
